Riboflavin biosynthesis in Streptomyces harbinensis

Class: Cofactor biosynthesis. Proteins placed by automatic annotation (unreviewed entries).

Sub-pathway: 2-hydroxy-3-oxobutyl phosphate from D-ribulose 5-phosphate
Step 1 of 1: 3,4-dihydroxy-2-butanone-4-phosphate synthase (EC 4.1.99.12); GTP cyclohydrolase II (EC 3.5.4.25). Genes: ribBA (SAMN05444716_102455, A0A1I6QY54)
  D-ribulose 5-phosphate = (2S)-2-hydroxy-3-oxobutyl phosphate + formate + H(+) [RHEA:18457]
  GTP + 4 H2O = 2,5-diamino-6-hydroxy-4-(5-phosphoribosylamino)-pyrimidine + formate + 2 phosphate + 3 H(+) [RHEA:23704]

Sub-pathway: 5-amino-6-(D-ribitylamino)uracil from GTP
Step 2 of 4: diaminohydroxyphosphoribosylaminopyrimidine deaminase (EC 3.5.4.26); 5-amino-6-(5-phosphoribosylamino)uracil reductase (EC 1.1.1.193). Genes: SAMN05444716_102452 (A0A1I6QY80)
  2,5-diamino-6-hydroxy-4-(5-phosphoribosylamino)-pyrimidine + H2O + H(+) = 5-amino-6-(5-phospho-D-ribosylamino)uracil + NH4(+) [RHEA:21868]
  5-amino-6-(5-phospho-D-ribitylamino)uracil + NADP(+) = 5-amino-6-(5-phospho-D-ribosylamino)uracil + NADPH + H(+) [RHEA:17845]

Sub-pathway: riboflavin from 2-hydroxy-3-oxobutyl phosphate and 5-amino-6-(D-ribitylamino)uracil
Step 1 of 2: 6,7-dimethyl-8-ribityllumazine synthase (EC 2.5.1.78). Genes: ribH (SAMN05444716_102456, A0A1I6QY68)
  (2S)-2-hydroxy-3-oxobutyl phosphate + 5-amino-6-(D-ribitylamino)uracil = 6,7-dimethyl-8-(1-D-ribityl)lumazine + phosphate + 2 H2O + H(+) [RHEA:26152]
